Organism: Pseudomonas fildesensis. Proteins placed by automatic annotation (unreviewed entries).

Sub-pathway: agmatine from L-arginine
Step 1 of 1: arginine decarboxylase (EC 4.1.1.19). Genes: speA (ACR52_08860, A0A0J8G4D8)
  L-arginine + H(+) = agmatine + CO2 [RHEA:17641]

Pathway: agmatine biosynthesis (amine and polyamine biosynthesis) in Pseudomonas fildesensis.
